A KEGG organism pathway
Organism: Flavobacterium columnare (Prokaryotes > Bacteria > Bacteroidota > Flavobacterium)
Derived from the reference map by orthology, which does not show that the pathway is active here.

## Reaction sequence 1 (genes listed for only part of it)
(1) UDP-N-acetyl-alpha-D-glucosamine => UDP-3-O-(3-hydroxytetradecanoyl)-N-acetylglucosamine. (3R)-3-Hydroxytetradecanoyl-[acyl-carrier protein] + UDP-N-acetyl-alpha-D-glucosamine <=> Acyl-carrier protein + UDP-3-O-(3-hydroxytetradecanoyl)-N-acetylglucosamine (R04567, EC 2.3.1.129). Catalysed by UDP-N-acetylglucosamine acyltransferase: FCOL_00265.
(2) UDP-3-O-(3-hydroxytetradecanoyl)-N-acetylglucosamine => UDP-3-O-(3-hydroxytetradecanoyl)-D-glucosamine. UDP-3-O-(3-hydroxytetradecanoyl)-N-acetylglucosamine + H2O <=> UDP-3-O-(3-hydroxytetradecanoyl)-D-glucosamine + Acetate (R04587, EC 3.5.1.108). Catalysed by UDP-3-O-[3-hydroxymyristoyl] N-acetylglucosamine deacetylase / 3-hydroxyacyl-[acyl-carrier-protein] dehydratase: FCOL_00260.
(3) UDP-3-O-(3-hydroxytetradecanoyl)-D-glucosamine => UDP-2,3-bis(3-hydroxytetradecanoyl)glucosamine. UDP-3-O-(3-hydroxytetradecanoyl)-D-glucosamine + (3R)-3-Hydroxytetradecanoyl-[acyl-carrier protein] <=> UDP-2,3-bis(3-hydroxytetradecanoyl)glucosamine + Acyl-carrier protein (R04550, EC 2.3.1.191). Catalysed by UDP-3-O-[3-hydroxymyristoyl] glucosamine N-acyltransferase: FCOL_00275, lpxD (FCOL_00255).
(4) UDP-2,3-bis(3-hydroxytetradecanoyl)glucosamine => Lipid X. UDP-2,3-bis(3-hydroxytetradecanoyl)glucosamine + H2O <=> UMP + Lipid X (R04549, EC 3.6.1.54). Catalysed by UDP-2,3-diacylglucosamine hydrolase: FCOL_09565.
(5) UDP-2,3-bis(3-hydroxytetradecanoyl)glucosamine + Lipid X => Lipid A disaccharide. UDP-2,3-bis(3-hydroxytetradecanoyl)glucosamine + Lipid X <=> UDP + Lipid A disaccharide (R04606, EC 2.4.1.182). Catalysed by lipid-A-disaccharide synthase: FCOL_04245.
(6) Lipid A disaccharide => 2,3,2'3'-Tetrakis(3-hydroxytetradecanoyl)-D-glucosaminyl-1,6-beta-D-glucosamine 1,4'-bisphosphate. ATP + Lipid A disaccharide <=> ADP + 2,3,2'3'-Tetrakis(3-hydroxytetradecanoyl)-D-glucosaminyl-1,6-beta-D-glucosamine 1,4'-bisphosphate (R04657, EC 2.7.1.130). Catalysed by tetraacyldisaccharide 4'-kinase: FCOL_01095.
(7) 2,3,2'3'-Tetrakis(3-hydroxytetradecanoyl)-D-glucosaminyl-1,6-beta-D-glucosamine 1,4'-bisphosphate => 3-Deoxy-D-manno-octulosonyl-lipid IV(A). 2,3,2'3'-Tetrakis(3-hydroxytetradecanoyl)-D-glucosaminyl-1,6-beta-D-glucosamine 1,4'-bisphosphate + CMP-3-deoxy-D-manno-octulosonate <=> 3-Deoxy-D-manno-octulosonyl-lipid IV(A) + CMP (R04658, EC 2.4.99.12). Catalysed by 3-deoxy-D-manno-octulosonic-acid transferase: FCOL_03290.
(8) 3-Deoxy-D-manno-octulosonyl-lipid IV(A) => KDO2-lipid IVA. 3-Deoxy-D-manno-octulosonyl-lipid IV(A) + CMP-3-deoxy-D-manno-octulosonate <=> KDO2-lipid IVA + CMP (R05074, EC 2.4.99.13). Catalysed by 3-deoxy-D-manno-octulosonic-acid transferase: FCOL_03290.
(9) KDO2-lipid IVA => Lauroyl-KDO2-lipid IV(A). Dodecanoyl-[acyl-carrier protein] + KDO2-lipid IVA <=> Lauroyl-KDO2-lipid IV(A) + Acyl-carrier protein (R05146, EC 2.3.1.241). Catalysed by Kdo2-lipid IVA lauroyltransferase/acyltransferase: FCOL_01760.
(10) Lauroyl-KDO2-lipid IV(A) => KDO2-lipid A. Reaction R05075. No gene is listed for this step.

## Further reactions
- D-Arabinose 5-phosphate => 3-Deoxy-D-manno-octulosonate 8-phosphate. 3-Deoxy-D-manno-octulosonate 8-phosphate + Orthophosphate <=> Phosphoenolpyruvate + D-Arabinose 5-phosphate + H2O (R03254, EC 2.5.1.55). Catalysed by 2-dehydro-3-deoxyphosphooctonate aldolase (KDO 8-P synthase): FCOL_00870.
- 3-Deoxy-D-manno-octulosonate 8-phosphate => 3-Deoxy-D-manno-octulosonate. 3-Deoxy-D-manno-octulosonate 8-phosphate + H2O <=> 3-Deoxy-D-manno-octulosonate + Orthophosphate (R03350, EC 3.1.3.45). Catalysed by 3-deoxy-D-manno-octulosonate 8-phosphate phosphatase (KDO 8-P phosphatase): FCOL_07475.
- 3-Deoxy-D-manno-octulosonate => CMP-3-deoxy-D-manno-octulosonate. CTP + 3-Deoxy-D-manno-octulosonate <=> Diphosphate + CMP-3-deoxy-D-manno-octulosonate (R03351, EC 2.7.7.38). Catalysed by 3-deoxy-manno-octulosonate cytidylyltransferase (CMP-KDO synthetase): FCOL_00715.
- Octadecanoyl-[acyl-carrier protein] + H. pylori KDO2-lipid IVA <=> Stearoyl-KDO2-lipid IVA + Acyl-carrier protein (R12193, EC 2.3.1.-). Catalysed by Kdo2-lipid IVA lauroyltransferase/acyltransferase: FCOL_01760.
- D-Arabinose 5-phosphate <=> D-Ribulose 5-phosphate (R01530, EC 5.3.1.13). Catalysed by arabinose-5-phosphate isomerase: FCOL_12760.
- 3-Deoxy-D-manno-octulosonyl-lipid IV(A) + CMP-3-deoxy-D-manno-octulosonate <=> Di[3-deoxy-D-manno-octulosonyl]-lipid IV(A) + CMP (R06285, EC 2.4.99.13). Catalysed by 3-deoxy-D-manno-octulosonic-acid transferase: FCOL_03290.

Name of this pathway: Lipopolysaccharide biosynthesis - Flavobacterium columnare
KEGG pathway fco00540
Class: Metabolism > Glycan biosynthesis and metabolism

Lipopolysaccharide (LPS) is the major component of the outer membrane of Gram-negative bacteria consisting of three domains: a hydrophobic anchor called lipid A, a non-repeating core oligosaccharide (OS) and a repetitive glycan polymer called O-antigen or O-polysaccharide (O-PS). The enzymes for the biosynthesis of lipid A are well conserved among Gram-negative bacterial species. The core OS connecting lipid A with O-antigen is divided into inner and outer parts. Five core types, K-12 and R1-R4, are identified in Escherichia coli, with the common inner part composed of Kdo (ketodeoxyoctulosonic acid) and Hep (heptose) residues and the outer part made of various sugar residues. O-antigen is the most variable part used for serotyping of pathogenic Escherichia coli, where about 170 types are known. All three domains are involved in toxicity, pathogenicity, antimicrobial resistance and other activities.
